Fatty acids biosynthesis in Roseococcus microcysteis NIBR12

Genome GCF_014764365.1 (Alphaproteobacteria); 15 of 15 orthologous groups present.

- AccA, Acetyl-CoA carboxylase alpha subunit (COG0825; EC 6.4.1.2): ICW72_RS14210 (WP_191083311.1, 318 aa)
  hydrogencarbonate + acetyl-CoA + ATP = malonyl-CoA + ADP + phosphate + H(+)
- AccB, Biotin carboxyl carrier protein (COG0511): ICW72_RS08095 (WP_191085729.1, 159 aa)
- AccC, Biotin carboxylase (COG0439; EC 6.3.4.14): ICW72_RS08100 (WP_191085730.1, 447 aa)
  N(6)-biotinyl-L-lysyl-[protein] + hydrogencarbonate + ATP = N(6)-carboxybiotinyl-L-lysyl-[protein] + ADP + phosphate + H(+)
- AccD, Acetyl-CoA carboxylase beta subunit (COG0777; EC 6.4.1.2): ICW72_RS15660 (WP_191083565.1, 288 aa)
  hydrogencarbonate + acetyl-CoA + ATP = malonyl-CoA + ADP + phosphate + H(+)
- FabD, Malonyl CoA-acyl carrier protein transacylase (COG0331; EC 2.3.1.39): ICW72_RS15835 (WP_191083593.1, 313 aa)
  holo-[ACP] + malonyl-CoA = malonyl-[ACP] + CoA
- FabH, 3-oxoacyl-[acyl-carrier-protein] synthase III (COG0332; EC 2.3.1.41;EC 2.3.1.180): ICW72_RS08745 (WP_191085839.1, 317 aa)
  a fatty acyl-[ACP] + malonyl-[ACP] + H(+) = a 3-oxoacyl-[ACP] + holo-[ACP] + CO2; malonyl-[ACP] + acetyl-CoA + H(+) = 3-oxobutanoyl-[ACP] + CO2 + CoA
- FabG, 3-oxoacyl-[acyl-carrier-protein] reductase (COG1028; EC 1.1.1.100): ICW72_RS00570 (WP_191084448.1, 254 aa), ICW72_RS01540 (WP_191084619.1, 260 aa), ICW72_RS01650 (WP_191084641.1, 242 aa), ICW72_RS01760 (WP_191084663.1, 262 aa), ICW72_RS01785 (WP_191084668.1, 253 aa), ICW72_RS01805 (WP_191084671.1, 294 aa), ICW72_RS01840 (WP_191084678.1, 243 aa), ICW72_RS02625 (WP_223880771.1, 267 aa), ICW72_RS02790 (WP_191084836.1, 261 aa), ICW72_RS03365 (WP_191084933.1, 248 aa), ICW72_RS03560 (WP_191084967.1, 262 aa), ICW72_RS03750 (WP_184383112.1, 302 aa), ICW72_RS03850 (WP_191085017.1, 229 aa), ICW72_RS03915 (WP_191085029.1, 245 aa), ICW72_RS04950 (WP_191085208.1, 264 aa), ICW72_RS06410 (WP_191085449.1, 262 aa), ICW72_RS07045 (WP_191085550.1, 252 aa), ICW72_RS08365 (WP_191085774.1, 253 aa), ICW72_RS08985 (WP_191085876.1, 245 aa), ICW72_RS10000 (WP_191086032.1, 240 aa), ICW72_RS10455 (WP_191082650.1, 259 aa), ICW72_RS13910 (WP_191083256.1, 249 aa), ICW72_RS14165 (WP_191083302.1, 250 aa), ICW72_RS14190 (WP_191083307.1, 266 aa), ICW72_RS15185 (WP_191083483.1, 247 aa), ICW72_RS15845 (WP_191083595.1, 245 aa), ICW72_RS19620 (WP_191084207.1, 249 aa), ICW72_RS19780 (WP_191084233.1, 252 aa), ICW72_RS20075 (WP_191084280.1, 261 aa), ICW72_RS20390 (WP_223880716.1, 244 aa)
  a (3R)-hydroxyacyl-[ACP] + NADP(+) = a 3-oxoacyl-[ACP] + NADPH + H(+)
- FabA, 3-hydroxymyristoyl/3-hydroxydecanoyl-[acyl carrier protein] dehydratase (COG0764; EC 4.2.1.59): ICW72_RS01880 (WP_191084685.1, 149 aa), ICW72_RS04165 (WP_191085073.1, 156 aa)
  a (3R)-hydroxyacyl-[ACP] = a (2E)-enoyl-[ACP] + H2O
- FabI, Enoyl-[acyl-carrier-protein] reductase (COG0623; EC 1.3.1.9): ICW72_RS09050 (WP_191085888.1, 279 aa)
  a 2,3-saturated acyl-[ACP] + NAD(+) = a (2E)-enoyl-[ACP] + NADH + H(+)
- FabB, 3-oxoacyl-[acyl-carrier-protein] synthase (COG0304; EC 2.3.1.41): ICW72_RS01870 (WP_223880746.1, 404 aa), ICW72_RS01875 (WP_191084684.1, 352 aa), ICW72_RS14960 (WP_223880617.1, 427 aa)
  a fatty acyl-[ACP] + malonyl-[ACP] + H(+) = a 3-oxoacyl-[ACP] + holo-[ACP] + CO2
- PaaJ, Acetyl-CoA acetyltransferase (COG0183; EC 2.3.1.9): ICW72_RS01550 (WP_191084621.1, 388 aa), ICW72_RS03520 (WP_191084960.1, 394 aa), ICW72_RS07025 (WP_191085546.1, 412 aa), ICW72_RS15875 (WP_191083600.1, 391 aa)
  2 acetyl-CoA = acetoacetyl-CoA + CoA
- FadB, 3-hydroxyacyl-CoA dehydrogenase (COG1250; EC 1.1.1.35): ICW72_RS08370 (WP_223880917.1, 326 aa), ICW72_RS08580 (WP_191085810.1, 310 aa), ICW72_RS11635 (WP_191082859.1, 309 aa), ICW72_RS16625 (WP_191083729.1, 694 aa)
  a (3S)-3-hydroxyacyl-CoA + NAD(+) = a 3-oxoacyl-CoA + NADH + H(+)
- CaiD, Enoyl-CoA hydratase/carnithine racemase (COG1024; EC 4.2.1.17;EC 4.2.1.149): ICW72_RS00270 (WP_191084394.1, 261 aa), ICW72_RS02505 (WP_191084786.1, 266 aa), ICW72_RS03385 (WP_191084937.1, 249 aa), ICW72_RS06125 (WP_191085406.1, 256 aa), ICW72_RS06755 (WP_191085499.1, 262 aa), ICW72_RS06860 (WP_191085516.1, 264 aa), ICW72_RS07040 (WP_191085549.1, 262 aa), ICW72_RS07910 (WP_191085699.1, 258 aa), ICW72_RS08695 (WP_191085832.1, 258 aa), ICW72_RS09555 (WP_232370772.1, 336 aa), ICW72_RS10405 (WP_191082641.1, 263 aa), ICW72_RS11765 (WP_191082876.1, 267 aa), ICW72_RS13890 (WP_191083252.1, 258 aa), ICW72_RS13920 (WP_191083258.1, 267 aa), ICW72_RS14870 (WP_223880614.1, 252 aa), ICW72_RS15230 (WP_191083492.1, 262 aa), ICW72_RS16370 (WP_191083684.1, 262 aa), ICW72_RS16625 (WP_191083729.1, 694 aa), ICW72_RS19325 (WP_232370752.1, 259 aa), ICW72_RS19350 (WP_191084157.1, 250 aa)
  (1) a 4-saturated-(3S)-3-hydroxyacyl-CoA = a (3E)-enoyl-CoA + H2O. (2) a (3S)-3-hydroxyacyl-CoA = a (2E)-enoyl-CoA + H2O; (R)-carnitinyl-CoA = crotonobetainyl-CoA + H2O
- CaiA, Acyl-CoA dehydrogenase (COG1960; EC 1.3.99.-): ICW72_RS01005 (WP_191084523.1, 387 aa), ICW72_RS01740 (WP_191084659.1, 391 aa), ICW72_RS01820 (WP_191084674.1, 388 aa), ICW72_RS01835 (WP_191084677.1, 401 aa), ICW72_RS03755 (WP_191085003.1, 383 aa), ICW72_RS04555 (WP_191085143.1, 391 aa), ICW72_RS04760 (WP_191085176.1, 342 aa), ICW72_RS07905 (WP_223880901.1, 369 aa), ICW72_RS07915 (WP_223880902.1, 262 aa), ICW72_RS13925 (WP_191083259.1, 327 aa), ICW72_RS13930 (WP_191083260.1, 378 aa), ICW72_RS15505 (WP_191083537.1, 408 aa), ICW72_RS16285 (WP_191083668.1, 378 aa), ICW72_RS16630 (WP_191083730.1, 400 aa), ICW72_RS16635 (WP_191083731.1, 381 aa), ICW72_RS17020 (WP_191083797.1, 560 aa), ICW72_RS17605 (WP_191083888.1, 400 aa), ICW72_RS19035 (WP_191084103.1, 388 aa), ICW72_RS19315 (WP_191084150.1, 530 aa), ICW72_RS20610 (WP_223880903.1, 117 aa)
- AcpP, Acyl carrier protein (COG0236): ICW72_RS01885 (WP_191084686.1, 98 aa), ICW72_RS14955 (WP_191083442.1, 80 aa)
